Gluconeogenesis in Aspergillus steynii IBT 23096

Class: Carbohydrate biosynthesis. Proteins placed by automatic annotation (unreviewed entries).

Member: pyruvate, water dikinase (EC 2.7.9.2). Genes: P170DRAFT_473196 (A0A2I2GKF5)
  pyruvate + ATP + H2O = phosphoenolpyruvate + AMP + phosphate + 2 H(+) [RHEA:11364]
Member: triose-phosphate isomerase (EC 5.3.1.1). Genes: P170DRAFT_467986 (A0A2I2FUE7), P170DRAFT_447808 (A0A2I2G531)
  D-glyceraldehyde 3-phosphate = dihydroxyacetone phosphate [RHEA:18585]
Member: phosphoenolpyruvate carboxykinase (ATP) (EC 4.1.1.49). Genes: P170DRAFT_344394 (A0A2I2GRJ8)
  oxaloacetate + ATP = phosphoenolpyruvate + ADP + CO2 [RHEA:18617]
Member: pyruvate carboxylase (EC 6.4.1.1). Genes: P170DRAFT_469954 (A0A2I2GNP9)
  hydrogencarbonate + pyruvate + ATP = oxaloacetate + ADP + phosphate + H(+) [RHEA:20844]
